Reactions with no subsystem in Ectocarpus subulatus (part 8 of 14)
Subsystem of phaeogem Ectocarpus subulatus, a genome-scale metabolic model of Ectocarpus subulatus. It holds 1154 reactions and 6281 genes.

662. 4-methyl-2-oxopentanoate dehydrogenase (lipoamide) (KETOISOCAPROATE-RXN)
   4-methyl-2-oxopentanoate + a [BCAA dehydrogenase E2 protein] N6-lipoyl-L-lysine + H+ -> a [apo BCAA dehydrogenase E2 protein] N6-S-[3-methylbutanoyl]dihydrolipoyl-L-lysine + CO2  (cytosol)
   Genes: (EsuBft356_2) or (EsuBft1193_8) or (EsuBft582_8) or (EsuBft136_10)

663. dihydrolipoyllysine-residue (3-methylbutanoyl)transferase (ISOVALERYLCOA-DHLIPOAMIDE-RXN)
   3-methylbutanoyl-CoA + an [apo BCAA dehydrogenase E2 protein] N6-dihydrolipoyl-L-lysine <-> a [apo BCAA dehydrogenase E2 protein] N6-S-[3-methylbutanoyl]dihydrolipoyl-L-lysine + CoA  (cytosol)
   Genes: EsuBft1193_7

664. RXN-17525
   4-methyl-2-oxopentanoate + NADPH + H+ -> (R)-2-hydroxy-4-methylpentanoate + NADP+  (cytosol)
   Genes: EsuBft35_31 and EsuBft1031_4

665. Sulfur:oxygen oxidoreductase (RXN-13161)
   S-sulfanylglutathione + dioxygen + H2O -> glutathione + sulfite + 2 H+  (cytosol)
   Genes: (EsuBft4416_2) or (EsuBft2397_3) or (EsuBft4416_3) or (EsuBft347_24) or (EsuBft2397_2) or (EsuBft2397_4)

666. 3-isopropylmalate dehydratase (RXN-13163)
   (2R,3S)-3-isopropylmalate <-> (2S)-2-isopropylmalate  (cytosol)
   Genes: (EsuBft225_6) or (EsuBft1403_7) or (EsuBft399_11) or (EsuBft399_12) or (EsuBft634_2) or (EsuBft399_7) or (EsuBft399_5) or (EsuBft634_3)

667. ent-kaurenoic acid oxidase (RXN-13189)
   3 dioxygen + 3 a reduced [NADPH-hemoprotein reductase] + ent-kaur-16-en-19-oate -> gibberellin A12 + 4 H2O + H+ + 3 an oxidized [NADPH-hemoprotein reductase]  (cytosol)
   Genes: (EsuBft1476_4) or (EsuBft2519_3) or (EsuBft2519_3 and EsuBft1476_4)

668. RXN-13191
   magnesium-protoporphyrin IX 13-monomethyl ester + 3 NADPH + 2 H+ + 3 dioxygen -> 3,8-divinyl protochlorophyllide a + 3 NADP+ + 5 H2O  (cytosol)
   Genes: (EsuBft1126_10) or (EsuBft50_12)

669. 3,8-divinyl protochlorophyllide a 8-vinyl reductase (RXN1F-72)
   3,8-divinyl protochlorophyllide a + NADPH + H+ -> protochlorophyllide a + NADP+  (cytosol)
   Genes: EsuBft287_8

670. ATP-dependent ferredoxin:protochlorophyllide-a 7,8-oxidoreductase (RXN-11902)
   protochlorophyllide a + 2 a reduced ferredoxin [iron-sulfur] cluster + 2 ATP + 2 H2O -> chlorophyllide a + 2 an oxidized ferredoxin [iron-sulfur] cluster + 2 ADP + 2 phosphate  (cytosol)
   Genes: (predicted_F_distichus_contig313_10105_1_vs_scaffold416) or (predicted_Ecto_sp1_M_contig15796_3198_1_vs_scaffold416) or (predicted_Ecto_sp1_M_contig10921_683_1_vs_scaffold416) or (predicted_S_polyschides_M_contig4714_13590_1_vs_scaffold416) or (predicted_P_fluviatile_contig89_14948_1_vs_scaffold416) or (predicted_E_crouaniorum_2c_M_contig209_6050_1_vs_scaffold416) or (predicted_H_elongata_contig189817_5229_1_vs_scaffold416) or (predicted_H_fluviatilis_contig111702_2164_1_vs_scaffold416) or (predicted_S_firma_M_contig19883_6203_1_vs_scaffold416) or (predicted_S_dermatodea_contig89258_17017_1_vs_scaffold416) or (predicted_D_dudresnayi_contig7139_24783_1_vs_scaffold416) or (predicted_H_fluviatilis_contig61691_32331_1_vs_scaffold416) or (predicted_H_elongata_contig31_9166_1_vs_scaffold416) or (predicted_D_dudresnayi_contig16104_5476_1_vs_scaffold416) or (predicted_S_polyschides_M_contig180_5625_1_vs_scaffold416) or (predicted_P_fluviatile_contig89_14998_1_vs_scaffold416) or (predicted_S_firma_M_contig16981_4883_1_vs_scaffold416) or (predicted_A_nodosum_M_contig229_31_1_vs_scaffold416) or (predicted_D_dudresnayi_contig2450_10962_1_vs_scaffold416) or (predicted_P_fluviatile_contig89_14987_1_vs_scaffold416) or (predicted_S_polyschides_M_contig180_5638_1_vs_scaffold416) or (predicted_E_siliculosus_1a_M_contig101_678_1_vs_scaffold416) or (predicted_Ecto_sp1_M_contig7054_15312_1_vs_scaffold416) or (predicted_Ecto_sp5_F_contig20362_5124_1_vs_scaffold416) or (predicted_Ecto_sp2_M_contig834_15334_1_vs_scaffold416) or (predicted_C_linearis_contig159_3538_1_vs_scaffold416) or (predicted_L_elsbetiae_contig10_33_1_vs_scaffold416) or (predicted_Ecto_sp2_M_contig4010_9946_1_vs_scaffold416) or (predicted_S_dermatodea_contig96113_17627_1_vs_scaffold416) or (predicted_D_herbacea_M_contig1022_487_1_vs_scaffold416) or (predicted_P_fluviatile_contig89_14947_1_vs_scaffold416) or (predicted_Ecto_sp5_F_contig26082_6835_1_vs_scaffold416) or (predicted_A_nodosum_M_contig2489_13_1_vs_scaffold416) or (predicted_Ecto_sp1_M_contig12611_1685_1_vs_scaffold416) or (predicted_L_elsbetiae_contig10_32_1_vs_scaffold416) or (predicted_F_mitchelliae_contig403_10289_1_vs_scaffold416) or (predicted_Ecto_sp2_M_contig834_15335_1_vs_scaffold416) or (predicted_F_serratus_M_contig5185_15185_1_vs_scaffold416) or (predicted_C_linearis_contig152_3447_1_vs_scaffold416) or (predicted_S_polyschides_M_contig23381_7942_1_vs_scaffold416) or (predicted_Ecto_sp5_F_contig20382_5129_1_vs_scaffold416) or (predicted_Ecto_sp8_S_contig66932_25624_1_vs_scaffold416) or (predicted_F_distichus_contig299_9793_1_vs_scaffold416) or (predicted_H_paniculata_contig66283_14503_1_vs_scaffold416) or (predicted_S_polyschides_M_contig180_5639_1_vs_scaffold416) or (predicted_S_firma_M_contig16391_4579_1_vs_scaffold416) or (predicted_S_firma_M_contig9546_20540_1_vs_scaffold416) or (predicted_H_paniculata_contig45493_11418_1_vs_scaffold416) or (predicted_E_fasciculatus_M_contig203_6735_1_vs_scaffold416) or (predicted_F_distichus_contig313_10104_1_vs_scaffold416) or (predicted_S_ischiensis_contig110_2400_1_vs_scaffold416) or (predicted_A_nodosum_M_contig2489_40_1_vs_scaffold416) or (predicted_S_polyschides_M_contig34170_11093_1_vs_scaffold416) or (predicted_S_polyschides_M_contig156_4381_1_vs_scaffold416) or (predicted_E_siliculosus_1a_M_contig12_2017_1_vs_scaffold416) or (predicted_C_linearis_contig176_4136_1_vs_scaffold416) or (predicted_P_fluviatile_contig89_14997_1_vs_scaffold416) or (predicted_E_fasciculatus_M_contig203_6765_1_vs_scaffold416) or (predicted_E_crouaniorum_2c_M_contig203_6045_1_vs_scaffold416) or (predicted_S_polyschides_M_contig156_4359_1_vs_scaffold416) or (predicted_H_elongata_contig111007_904_1_vs_scaffold416) or (predicted_Ecto_sp6_S_contig177_5080_1_vs_scaffold416) or (predicted_H_paniculata_contig63163_14104_1_vs_scaffold416) or (predicted_P_fluviatile_contig89_14949_1_vs_scaffold416) or (predicted_H_fluviatilis_contig54064_29726_1_vs_scaffold416) or (predicted_Ecto_sp6_S_contig202_6368_1_vs_scaffold416) or (predicted_M_pyrifera_M_contig112899_2679_1_vs_scaffold416) or (predicted_H_fluviatilis_contig54064_29727_1_vs_scaffold416) or (predicted_D_dudresnayi_contig7139_24784_1_vs_scaffold416) or (predicted_S_polyschides_M_contig156_4360_1_vs_scaffold416) or (predicted_D_dudresnayi_contig16104_5477_1_vs_scaffold416) or (predicted_L_elsbetiae_contig10_15_1_vs_scaffold416)

671. chlorophyllide a oxygenase [overall] (RXN-13398)
   chlorophyllide a + 2 dioxygen + 2 NADPH + 2 H+ -> chlorophyllide b + 3 H2O + 2 NADP+  (cytosol)
   Genes: (EsuBft40_21) or (EsuBft384_14 and EsuBft1760_4) or (EsuBft1330_6) or (EsuBft451_6) or (EsuBft573_5) or (EsuBft3003_3) or (EsuBft3345_4) or (EsuBft1882_2) or (EsuBft3345_2) or (EsuBft3003_2) or (EsuBft42_25) or (EsuBft1882_3) or (EsuBft42_26) or (EsuBft3003_4) or (EsuBft1330_7) or (EsuBft384_15)

672. RXN-7673
   chlorophyllide b + geranylgeranyl diphosphate + 2 H+ <-> geranylgeranyl chlorophyll b + diphosphate  (cytosol)
   Genes: EsuBft493_9

673. NADPH-protochlorophyllide oxidoreductase (RXN1F-10)
   protochlorophyllide a + NADPH + H+ + hν -> chlorophyllide a + NADP+  (cytosol)
   Genes: EsuBft126_21

674. RXN-13225
   3 S-adenosyl-L-methionine + an N-terminal-(A/S)PK-[protein] -> 3 S-adenosyl-L-homocysteine + an N terminal N,N,N-trimethyl-(A/S)PK-[protein] + 3 H+  (cytosol)
   Genes: EsuBft833_16

675. RXN-13226
   2 S-adenosyl-L-methionine + an N-terminal-PPK-[protein] -> 2 S-adenosyl-L-homocysteine + an N terminal N,N-dimethyl-PPK-[protein] + 2 H+  (cytosol)
   Genes: EsuBft833_16

676. acyl-[acyl-carrier-protein] synthetase (n-C14:0) (RXN-13266)
   tetradecanoate + a soluble [acyl-carrier protein] + ATP -> a myristoyl-[acp] + AMP + diphosphate  (cytosol)
   Genes: (predicted_Ecto_sp13_S_contig9943_21591_1_vs_scaffold190) or (predicted_Ecto_sp13_S_contig5161_15184_1_vs_scaffold190) or (predicted_P_canaliculata_contig8151_21919_1_vs_scaffold190) or (predicted_Ecto_sp8_S_contig17212_6681_1_vs_scaffold190) or (predicted_Ecto_sp1_M_contig713_15387_1_vs_scaffold190) or (predicted_Ecto_sp8_S_contig18386_7528_1_vs_scaffold190) or (predicted_Ecto_sp8_S_contig26279_12336_1_vs_scaffold190) or (predicted_Ecto_sp2_M_contig648_13384_1_vs_scaffold190) or (predicted_P_lacustris_contig1268_1938_1_vs_scaffold190) or (predicted_A_nodosum_M_contig2028_25_1_vs_scaffold190) or (predicted_S_latissima_F_contig1910_5537_1_vs_scaffold190)

677. NADP-linked acetoacetyl CoA reductase (RXN-13279)
   a 2,3,4-saturated (3R)-3-hydroxyacyl-CoA + NADP+ <-> a 2,3,4-saturated 3-oxoacyl-CoA + NADPH + H+  (cytosol)
   Genes: EsuBft637_5

678. PGP phosphatase (RXN-13313)
   phosphatidylglycerolphosphate (1-oleoyl, 2-palmitoyl) + H2O -> 1-oleoyl-2-palmitoyl-phosphatidylglycerol + phosphate  (cytosol)
   Genes: (EsuBft333_19) or (EsuBft250_4) or (EsuBft368_7)

679. 15-cis-phytoene synthase (RXN-13323)
   2 geranylgeranyl diphosphate -> 15-cis-phytoene + 2 diphosphate  (cytosol)
   Genes: EsuBft49_23

680. 15-cis-phytoene desaturase (RXN-11355)
   15-cis-phytoene + 2 a plastoquinone -> 9,15,9'-tri-cis-ζ-carotene + 2 a plastoquinol  (cytosol)
   Genes: (EsuBft75_37) or (EsuBft113_22) or (EsuBft2128_2) or (EsuBft227_29)

681. phosphatidylinositol phospholipase C (RXN-13334)
   a 1-phosphatidyl-1D-myo-inositol 4-phosphate + H2O -> a 1,2-diacyl-sn-glycerol + D-myo-inositol (1,4)-bisphosphate + H+  (cytosol)
   Genes: (EsuBft659_9) or (EsuBft515_13) or (EsuBft515_14)

682. S-Adenosyl-L-methionine:uroporphyrin-III C-methyltransferase (RXN-13403)
   2 S-adenosyl-L-methionine + uroporphyrinogen-III -> 2 S-adenosyl-L-homocysteine + precorrin-2 + H+  (cytosol)
   Genes: EsuBft580_3

683. RXN-13405
   2 S-adenosyl-L-methionine + sarcosine -> 2 S-adenosyl-L-homocysteine + glycine betaine + 2 H+  (cytosol)
   Genes: (EsuBft943_6) or (EsuBft580_14) or (EsuBft303_10)

684. eicosapentaenoyl-CoA hydrolase (RXN-13430)
   (5Z,8Z,11Z,14Z,17Z)-icosapentaenoyl-CoA + H2O -> (5Z,8Z,11Z,14Z,17Z)-icosapentaenoate + CoA + H+  (cytosol)
   Genes: (EsuBft78_22) or (EsuBft4203_2)

685. rxn11717 (RXN-13435)
   dihomo γ-linolenoyl-CoA + H2O -> di-homo-γ-linolenate + CoA + H+  (cytosol)
   Genes: (EsuBft78_22) or (EsuBft4203_2)

686. RXN-13459
   (2Z)-2-hydroxypenta-2,4-dienoate <-> (3E)-2-oxopent-3-enoate  (cytosol)

687. RXN-13507
   lupeol + 3 a reduced [NADPH-hemoprotein reductase] + 3 dioxygen -> betulinate + 4 H2O + H+ + 3 an oxidized [NADPH-hemoprotein reductase]  (cytosol)
   Genes: (EsuBft2519_3 and EsuBft1476_4) or (EsuBft1476_4) or (EsuBft2519_3)

688. RXN-13508
   α-amyrin + 3 a reduced [NADPH-hemoprotein reductase] + 3 dioxygen -> ursolate + 3 an oxidized [NADPH-hemoprotein reductase] + 4 H2O + H+  (cytosol)
   Genes: (EsuBft2519_3 and EsuBft1476_4) or (EsuBft1476_4) or (EsuBft2519_3)

689. RXN-13588
   3 S-adenosyl-L-methionine + [fructose-bisphosphate aldolase]-lysine -> 3 S-adenosyl-L-homocysteine + a [fructose-bisphosphate aldolase]-N6,N6,N6-trimethyl-L-lysine + 3 H+  (cytosol)
   Genes: (EsuBft110_22) or (EsuBft1911_3) or (EsuBft717_12) or (EsuBft321_10)

690. mycophenolic acid O-acyl-glucuronide-ester hydrolase (RXN-13605)
   mycophenolic acid O-acyl-glucuronide + H2O -> mycophenolate + D-glucopyranuronate + H+  (cytosol)
   Genes: EsuBft278_11

691. RXN-13684
   a mercapturate + H2O -> an L-cysteine-S-conjugate + acetate  (cytosol)
   Genes: (EsuBft482_8) or (EsuBft317_4) or (EsuBft197_11) or (EsuBft482_11) or (EsuBft482_9) or (EsuBft1029_8) or (EsuBft482_10)

692. NADPH-adrenodoxin reductase (RXN-13685)
   2 an oxidized adrenodoxin + NADPH -> 2 a reduced adrenodoxin + NADP+ + H+  (cytosol)
   Genes: (EsuBft529_13) or (EsuBft554_22) or (EsuBft48_17)

693. 3-Hydroxy-2-methylpropanoyl-CoA hydrolase (RXN-13721)
   3-hydroxy-isobutanoyl-CoA + H2O -> 3-hydroxy-isobutanoate + H+ + CoA  (cytosol)
   Genes: (predicted_Ecto_sp6_S_contig85_17662_1_vs_scaffold100) or (predicted_F_mitchelliae_contig236_6217_1_vs_scaffold100) or (predicted_E_crouaniorum_2c_M_contig12_1928_1_vs_scaffold342) or (predicted_E_crouaniorum_2c_M_contig3_9127_1_vs_scaffold100) or (predicted_E_fasciculatus_M_contig155_4206_1_vs_scaffold342) or (predicted_Ec_20_003150_1_vs_scaffold342) or (predicted_F_mitchelliae_contig622_13801_1_vs_scaffold342) or (predicted_Ecto_sp9_F_contig1089_773_1_vs_scaffold342) or (predicted_Ecto_sp3_F_contig6274_14315_1_vs_scaffold342) or (predicted_Ecto_sp3_F_contig6268_14305_1_vs_scaffold100) or (predicted_Ecto_sp2_M_contig995_16804_1_vs_scaffold342) or (predicted_Ecto_sp9_F_contig1823_4793_1_vs_scaffold100) or (predicted_E_siliculosus_1a_M_contig3_8931_1_vs_scaffold342) or (predicted_P_lacustris_contig1047_460_1_vs_scaffold342) or (predicted_Ecto_sp1_M_contig261_7015_1_vs_scaffold100) or (predicted_Ecto_sp8_S_contig1704_6549_1_vs_scaffold342) or (predicted_Ecto_sp5_F_contig4167_10167_1_vs_scaffold342) or (predicted_Ecto_sp5_F_contig704_14344_1_vs_scaffold100) or (predicted_E_siliculosus_1a_M_contig58_13654_1_vs_scaffold100) or (predicted_Ecto_sp6_S_contig17_4875_1_vs_scaffold342) or (predicted_E_fasciculatus_M_contig1_456_1_vs_scaffold100) or (predicted_P_lacustris_contig424_10339_1_vs_scaffold100) or (predicted_Ecto_sp8_S_contig38_17492_1_vs_scaffold100) or (predicted_Ecto_sp2_M_contig171_4356_1_vs_scaffold100) or (predicted_S_dermatodea_contig947_17503_1_vs_scaffold100) or (predicted_L_elsbetiae_contig2657_8153_1_vs_scaffold100) or (predicted_Ec_08_002280_1_vs_scaffold100)

694. RXN-13725
   S-adenosyl-L-methionine + thiobenzoate -> (S)-methyl thiobenzoate + S-adenosyl-L-homocysteine + H+  (cytosol)
   Genes: (predicted_Ecto_sp6_S_contig92_18414_1_vs_scaffold75) or (predicted_E_siliculosus_1a_M_contig123_2206_1_vs_scaffold75) or (predicted_H_canaliculatus_M_contigs28086_1_1_vs_scaffold75) or (predicted_P_lacustris_contig1624_4029_1_vs_scaffold75) or (predicted_P_littoralis_Contig595_12_2_vs_scaffold75) or (predicted_S_firma_M_contig7749_18412_1_vs_scaffold75) or (predicted_M_clavaeformis_F_contig644_17049_1_vs_scaffold75) or (predicted_SJ09773_vs_scaffold75) or (predicted_Ecto_sp8_S_contig35957_16734_1_vs_scaffold75) or (predicted_Ec_18_001620_1_vs_scaffold75) or (predicted_Ecto_sp9_F_contig4411_11089_1_vs_scaffold75) or (predicted_Ecto_sp5_F_contig922_16562_1_vs_scaffold75) or (predicted_Ecto_sp13_S_contig18546_5794_1_vs_scaffold75) or (predicted_Ecto_sp1_M_contig1196_1300_1_vs_scaffold75) or (predicted_Ecto_sp13_S_contig25999_8987_1_vs_scaffold75) or (predicted_S_promiscuus_M_contig30_9655_1_vs_scaffold75) or (predicted_E_fasciculatus_M_contig30_10154_1_vs_scaffold75) or (predicted_C_linearis_contig34_8747_1_vs_scaffold75) or (predicted_L_elsbetiae_contig13_2372_1_vs_scaffold75) or (predicted_E_crouaniorum_2c_M_contig47_13335_1_vs_scaffold75) or (predicted_F_mitchelliae_contig170_3902_1_vs_scaffold75) or (predicted_P_fluviatile_contig18_3368_1_vs_scaffold75)

695. RXN-13726
   S-adenosyl-L-methionine + thiophenol -> thioanisole + S-adenosyl-L-homocysteine  (cytosol)
   Genes: (predicted_Ecto_sp6_S_contig92_18414_1_vs_scaffold75) or (predicted_E_siliculosus_1a_M_contig123_2206_1_vs_scaffold75) or (predicted_H_canaliculatus_M_contigs28086_1_1_vs_scaffold75) or (predicted_P_lacustris_contig1624_4029_1_vs_scaffold75) or (predicted_P_littoralis_Contig595_12_2_vs_scaffold75) or (predicted_S_firma_M_contig7749_18412_1_vs_scaffold75) or (predicted_M_clavaeformis_F_contig644_17049_1_vs_scaffold75) or (predicted_SJ09773_vs_scaffold75) or (predicted_Ecto_sp8_S_contig35957_16734_1_vs_scaffold75) or (predicted_Ec_18_001620_1_vs_scaffold75) or (predicted_Ecto_sp9_F_contig4411_11089_1_vs_scaffold75) or (predicted_Ecto_sp5_F_contig922_16562_1_vs_scaffold75) or (predicted_Ecto_sp13_S_contig18546_5794_1_vs_scaffold75) or (predicted_Ecto_sp1_M_contig1196_1300_1_vs_scaffold75) or (predicted_Ecto_sp13_S_contig25999_8987_1_vs_scaffold75) or (predicted_S_promiscuus_M_contig30_9655_1_vs_scaffold75) or (predicted_E_fasciculatus_M_contig30_10154_1_vs_scaffold75) or (predicted_C_linearis_contig34_8747_1_vs_scaffold75) or (predicted_L_elsbetiae_contig13_2372_1_vs_scaffold75) or (predicted_E_crouaniorum_2c_M_contig47_13335_1_vs_scaffold75) or (predicted_F_mitchelliae_contig170_3902_1_vs_scaffold75) or (predicted_P_fluviatile_contig18_3368_1_vs_scaffold75)

696. RXN-13727
   S-adenosyl-L-methionine + furfuryl thiol -> furfuryl methyl sulfide + S-adenosyl-L-homocysteine + H+  (cytosol)
   Genes: (predicted_Ecto_sp6_S_contig92_18414_1_vs_scaffold75) or (predicted_E_siliculosus_1a_M_contig123_2206_1_vs_scaffold75) or (predicted_H_canaliculatus_M_contigs28086_1_1_vs_scaffold75) or (predicted_P_lacustris_contig1624_4029_1_vs_scaffold75) or (predicted_P_littoralis_Contig595_12_2_vs_scaffold75) or (predicted_S_firma_M_contig7749_18412_1_vs_scaffold75) or (predicted_M_clavaeformis_F_contig644_17049_1_vs_scaffold75) or (predicted_SJ09773_vs_scaffold75) or (predicted_Ecto_sp8_S_contig35957_16734_1_vs_scaffold75) or (predicted_Ec_18_001620_1_vs_scaffold75) or (predicted_Ecto_sp9_F_contig4411_11089_1_vs_scaffold75) or (predicted_Ecto_sp5_F_contig922_16562_1_vs_scaffold75) or (predicted_Ecto_sp13_S_contig18546_5794_1_vs_scaffold75) or (predicted_Ecto_sp1_M_contig1196_1300_1_vs_scaffold75) or (predicted_Ecto_sp13_S_contig25999_8987_1_vs_scaffold75) or (predicted_S_promiscuus_M_contig30_9655_1_vs_scaffold75) or (predicted_E_fasciculatus_M_contig30_10154_1_vs_scaffold75) or (predicted_C_linearis_contig34_8747_1_vs_scaffold75) or (predicted_L_elsbetiae_contig13_2372_1_vs_scaffold75) or (predicted_E_crouaniorum_2c_M_contig47_13335_1_vs_scaffold75) or (predicted_F_mitchelliae_contig170_3902_1_vs_scaffold75) or (predicted_P_fluviatile_contig18_3368_1_vs_scaffold75)

697. RXN-13961
   a 14α-methylsteroid + 3 dioxygen + 3 a reduced [NADPH-hemoprotein reductase] -> a Δ14steroid + formate + 4 H2O + 3 an oxidized [NADPH-hemoprotein reductase] + H+  (cytosol)
   Genes: (predicted_Ecto_sp3_F_contig598_13924_1_vs_scaffold974) or (predicted_D_herbacea_M_contig125_1734_1_vs_scaffold974) or (predicted_E_siliculosus_1a_M_contig8_16052_1_vs_scaffold974) or (predicted_P_littoralis_Contig65_22_3_vs_scaffold974) or (predicted_Ecto_sp5_F_contig211_5382_1_vs_scaffold974) or (predicted_S_latissima_F_contig376_10708_1_vs_scaffold974) or (predicted_Ecto_sp6_S_contig41_12005_1_vs_scaffold974) or (predicted_Ecto_sp9_F_contig6997_14956_1_vs_scaffold974) or (predicted_S_promiscuus_M_contig9_19111_1_vs_scaffold974) or (predicted_Ecto_sp1_M_contig975_17881_1_vs_scaffold974) or (predicted_S_polyschides_M_contig744_17137_1_vs_scaffold974) or (predicted_S_rigidula_F_contig4602_1_1_vs_scaffold974) or (predicted_M_clavaeformis_F_contig684_17609_1_vs_scaffold974) or (predicted_D_mesarthrocarpus_Contig4737_1_1_vs_scaffold974) or (predicted_F_distichus_contig33458_10563_1_vs_scaffold974) or (predicted_L_elsbetiae_contig1190_1634_1_vs_scaffold974) or (predicted_P_fluviatile_contig3_7093_1_vs_scaffold974) or (predicted_Ecto_sp2_M_contig4694_10931_1_vs_scaffold974) or (predicted_Ecto_sp8_S_contig12635_2903_1_vs_scaffold974) or (predicted_H_elongata_contig7013_14670_1_vs_scaffold974) or (predicted_Ec_10_006240_1_vs_scaffold974) or (predicted_E_crouaniorum_2c_M_contig4_11615_1_vs_scaffold974) or (predicted_SJ05072_vs_scaffold974) or (predicted_P_wetherbeei_contig1174_2_5_vs_scaffold974) or (predicted_Ecto_sp9_F_contig1339_2479_1_vs_scaffold974) or (predicted_F_mitchelliae_contig2553_6854_1_vs_scaffold974) or (predicted_P_lacustris_contig24_7201_1_vs_scaffold974) or (predicted_A_nodosum_M_contig1587_13_1_vs_scaffold974) or (predicted_H_paniculata_contig962_17318_1_vs_scaffold974) or (predicted_S_ischiensis_contig49_13970_1_vs_scaffold974) or (predicted_E_fasciculatus_M_contig296_9738_1_vs_scaffold974) or (predicted_UNPIN0136CG0250_vs_scaffold974) or (predicted_F_serratus_M_contig301_9767_1_vs_scaffold974)

698. ADAR1 (RXN-13992)
   H+ + an adenine in double-stranded RNA + H2O -> a hypoxanthine in double-stranded RNA + ammonium  (cytosol)
   Genes: EsuBft541_10

699. ADAR1 (RXN-13996)
   H+ + an adenine37 in tRNAala + H2O <-> a hypoxanthine37 in tRNAala + ammonium  (cytosol)
   Genes: EsuBft541_10

700. ADAR1 (RXN-13997)
   H+ + an adenine34 in tRNA + H2O -> a hypoxanthine 34 in tRNAs + ammonium  (cytosol)
   Genes: EsuBft93_12

701. RXN-14024
   a nucleoside triphosphate + 2 H2O -> 2 phosphate + 2 H+ + a nucleoside 5'-monophosphate  (cytosol)
   Genes: (EsuBft1785_6) or (EsuBft2546_2) or (EsuBft1785_6 and EsuBft2484_4) or (EsuBft2484_4) or (EsuBft135_23 and EsuBft135_22)

702. aconitate hydratase, putative / citrate hydro-lyase/aconitase, putative (RXN-14047)
   citrate <-> D-threo-isocitrate  (cytosol)
   Genes: EsuBft579_6

703. RXN-14056
   (R)-methylmalonate-semialdehyde <-> (S)-methylmalonate-semialdehyde  (cytosol)

704. 2',3'-Cyclic GMP 3'-nucleotidohydrolase (RXN-14064)
   guanosine 2',3'-cyclic monophosphate + H2O -> guanosine 3'-monophosphate + H+  (cytosol)
   Genes: EsuBft597_6

705. Guanosine 3'-phosphate phosphohydrolase (RXN-14124)
   guanosine 3'-monophosphate + H2O -> guanosine + phosphate  (cytosol)
   Genes: EsuBft70_4

706. glycerophosphodiester phosphodiesterase (RXN-14073)
   glycerophosphoglycerol + H2O -> glycerol + sn-glycerol 3-phosphate + H+  (cytosol)
   Genes: (EsuBft147_17) or (EsuBft878_5 and EsuBft1741_4 and EsuBft934_7 and EsuBft159_9 and EsuBft615_5 and EsuBft3770_2 and EsuBft886_3 and EsuBft1950_8 and EsuBft44_32 and EsuBft458_22 and EsuBft1562_4 and EsuBft88_48 and EsuBft647_8 and EsuBft44_31 and EsuBft677_9 and EsuBft1742_3 and EsuBft815_6 and EsuBft592_9 and EsuBft1664_4 and EsuBft647_4 and EsuBft554_5 and EsuBft3293_2 and EsuBft1353_9 and EsuBft1450_2 and EsuBft35_26 and EsuBft44_12 and EsuBft88_51 and EsuBft2469_3 and EsuBft1727_2 and EsuBft615_7 and EsuBft1113_3 and EsuBft2493_4) or (EsuBft537_4) or (EsuBft1643_3) or (EsuBft537_5) or (EsuBft537_8) or (EsuBft537_7) or (EsuBft537_6)

707. adentylate kinase (GTP) (RXN-14074)
   GTP + AMP <-> GDP + ADP  (cytosol)
   Genes: (EsuBft333_4) or (EsuBft333_3)

708. 2',3'-Cyclic UMP 3'-nucleotidohydrolase (RXN-14091)
   uridine 2'3'-cyclic monophosphate + H2O -> uridine 3'-monophosphate + H+  (cytosol)
   Genes: EsuBft597_6

709. Uridine 3'-monophosphate phosphohydrolase (RXN-14115)
   uridine 3'-monophosphate + H2O -> uridine + phosphate  (cytosol)
   Genes: EsuBft70_4

710. GTP:uridine 5'-phosphotransferase (URKI-RXN)
   GTP + uridine -> H+ + UMP + GDP  (cytosol)
   Genes: (EsuBft48_7) or (EsuBft3515_3) or (EsuBft215_9) or (EsuBft735_11) or (EsuBft969_4) or (EsuBft1074_3)

711. 2',3'-Cyclic CMP 3'-nucleotidohydrolase (RXN-14112)
   cytidine 2',3'-cyclic monophosphate + H2O -> cytidine-3'-monophosphate + H+  (cytosol)
   Genes: EsuBft597_6

712. Cytidine 3'-phosphate phosphohydrolase (RXN-14090)
   cytidine-3'-monophosphate + H2O -> phosphate + cytidine  (cytosol)
   Genes: EsuBft70_4

713. GTP:cytidine 5'-phosphotransferase (CYTIDINEKIN-RXN)
   cytidine + GTP -> H+ + CMP + GDP  (cytosol)
   Genes: (EsuBft215_9) or (EsuBft735_11) or (EsuBft3515_3) or (EsuBft969_4) or (EsuBft1074_3) or (EsuBft48_7)

714. 2',3'-Cyclic AMP 3'-nucleotidohydrolase (RXN-14113)
   adenosine 2',3'-cyclic monophosphate + H2O -> H+ + adenosine 3'-monophosphate  (cytosol)
   Genes: EsuBft597_6

715. 3'-Adenosine monophosphate phosphohydrolase (RXN-14126)
   adenosine 3'-monophosphate + H2O -> adenosine + phosphate  (cytosol)
   Genes: EsuBft70_4

716. RXN-14117
   phosphoenolpyruvate + GDP + H+ -> pyruvate + GTP  (cytosol)
   Genes: (EsuBft1972_7) or (EsuBft719_24) or (EsuBft153_14 and EsuBft153_15) or (EsuBft153_14) or (EsuBft662_2) or (EsuBft153_15) or (EsuBft153_16)

717. RXN-14129
   H+ + 5-fluorocytosine + H2O -> 5-fluorouracil + ammonium  (cytosol)
   Genes: EsuBft53_21

718. glycerophosphodiester phosphodiesterase (RXN-14136)
   glycerophosphoserine + H2O -> H+ + sn-glycerol 3-phosphate + L-serine  (cytosol)
   Genes: (EsuBft537_4) or (EsuBft1643_3) or (EsuBft147_17) or (EsuBft878_5 and EsuBft1741_4 and EsuBft934_7 and EsuBft159_9 and EsuBft615_5 and EsuBft3770_2 and EsuBft886_3 and EsuBft1950_8 and EsuBft44_32 and EsuBft458_22 and EsuBft1562_4 and EsuBft88_48 and EsuBft647_8 and EsuBft44_31 and EsuBft677_9 and EsuBft1742_3 and EsuBft815_6 and EsuBft592_9 and EsuBft1664_4 and EsuBft647_4 and EsuBft554_5 and EsuBft3293_2 and EsuBft1353_9 and EsuBft1450_2 and EsuBft35_26 and EsuBft44_12 and EsuBft88_51 and EsuBft2469_3 and EsuBft1727_2 and EsuBft615_7 and EsuBft1113_3 and EsuBft2493_4) or (EsuBft537_5) or (EsuBft537_8) or (EsuBft537_7) or (EsuBft537_6)

719. L-serine ammonia-lyase (4.3.1.17-RXN)
   L-serine -> pyruvate + ammonium  (cytosol)
   Genes: (EsuBft2240_5) or (EsuBft1180_3) or (EsuBft85_2) or (EsuBft212_9) or (EsuBft639_7) or (EsuBft161_2) or (EsuBft161_3)

720. L-Serine hydro-lyase (adding indoleglycerol-phosphate) (TRYPSYN-RXN)
   L-serine + (1S,2R)-1-C-(indol-3-yl)glycerol 3-phosphate -> L-tryptophan + H2O + D-glyceraldehyde 3-phosphate  (cytosol)
   Genes: (EsuBft162_11) or (EsuBft2376_3) or (EsuBft488_3) or (EsuBft2376_2) or (EsuBft488_3 and EsuBft2376_3 and EsuBft2376_2) or (EsuBft1073_3) or (EsuBft1073_2) or (EsuBft1073_4) or (EsuBft1073_5) or (EsuBft2376_4)

721. 2,5-diamino-6-ribosylamino-4(3H)-pyrimidinone 5'-phosphate reductase (nadph) (RXN-14171)
   2,5-diamino-6-(5-phospho-D-ribosylamino)pyrimidin-4(3H)-one + NADPH + H+ -> 2,5-diamino-6-(5-phospho-D-ribitylamino)pyrimidin-4(3H)-one + NADP+  (cytosol)
   Genes: EsuBft1003_5

722. RXN-14192
   phosphoenolpyruvate + dADP + H+ -> pyruvate + dATP  (cytosol)
   Genes: (EsuBft153_14 and EsuBft153_15) or (EsuBft1972_7) or (EsuBft719_24) or (EsuBft662_2) or (EsuBft153_15) or (EsuBft153_14) or (EsuBft153_16)

723. 5-Methylcytosine aminohydrolase (RXN-14197)
   5-methylcytosine + H2O + H+ -> thymine + ammonium  (cytosol)
   Genes: EsuBft53_21

724. RXN-14198
   dCTP + 2 H2O -> dCMP + 2 phosphate + 2 H+  (cytosol)
   Genes: (EsuBft1785_6 and EsuBft2484_4) or (EsuBft1785_6) or (EsuBft2484_4) or (EsuBft135_23 and EsuBft135_22)

725. RXN-14199
   dUTP + 2 H2O -> dUMP + 2 phosphate + 2 H+  (cytosol)
   Genes: (EsuBft1785_6 and EsuBft2484_4) or (EsuBft135_23 and EsuBft135_22) or (EsuBft1785_6) or (EsuBft2484_4)

726. RXN-14200
   dTTP + 2 H2O -> dTMP + 2 phosphate + 2 H+  (cytosol)
   Genes: (EsuBft1785_6 and EsuBft2484_4) or (EsuBft1785_6) or (EsuBft2484_4) or (EsuBft135_23 and EsuBft135_22)

727. GTP diphosphohydrolase (RXN-14201)
   GTP + 2 H2O -> GMP + 2 phosphate + 2 H+  (cytosol)
   Genes: (EsuBft1785_6 and EsuBft2484_4) or (EsuBft1785_6) or (EsuBft2484_4) or (EsuBft135_23 and EsuBft135_22)

728. RXN-14207
   phosphoenolpyruvate + dGDP + H+ -> pyruvate + dGTP  (cytosol)
   Genes: (EsuBft1972_7) or (EsuBft662_2) or (EsuBft153_14) or (EsuBft719_24) or (EsuBft153_16) or (EsuBft153_15) or (EsuBft153_14 and EsuBft153_15)

729. dGTP triphosphohydrolase (DGTPTRIPHYDRO-RXN)
   H2O + dGTP -> H+ + triphosphate + 2'-deoxyguanosine  (cytosol)
   Genes: EsuBft68_9

730. RXN-14208
   dGTP + 2 H2O -> dGMP + 2 phosphate + 2 H+  (cytosol)
   Genes: (EsuBft1785_6 and EsuBft2484_4) or (EsuBft1785_6) or (EsuBft2484_4) or (EsuBft135_23 and EsuBft135_22)

731. Nicotinate D-ribonucleotide phosphohydrolase (RXN-14227)
   β-nicotinate D-ribonucleotide + H2O -> β-D-ribosylnicotinate + phosphate  (cytosol)
   Genes: (EsuBft776_13) or (EsuBft1272_3) or (EsuBft124_4) or (EsuBft298_2) or (EsuBft2286_2) or (EsuBft2520_3) or (EsuBft447_17) or (EsuBft329_3) or (EsuBft751_15) or (EsuBft124_5) or (EsuBft447_18) or (EsuBft311_2) or (EsuBft124_6) or (EsuBft447_19) or (EsuBft2520_4) or (EsuBft4521_2)

732. RXN-14247
   (4R,7S)-7-isopropyl-4-methyloxepan-2-one + H2O -> (3R,6S)-6-hydroxy-3,7-dimethyloctanoate + H+  (cytosol)
   Genes: EsuBft916_2

733. 5-amino-4-imidazolecarboxamide phosphoribosyltransferase (RXN-14270)
   5-amino-4-imidazolecarboxyamide + 5-phospho-α-D-ribose 1-diphosphate -> 5-amino-1-(5-phospho-D-ribosyl)imidazole-4-carboxamide + diphosphate  (cytosol)
   Genes: EsuBft2711_2

734. RXN-14283
   maltoheptaose + H2O -> maltohexaose + D-glucopyranose  (cytosol)
   Genes: (EsuBft441_11) or (EsuBft441_10) or (EsuBft379_12) or (EsuBft1478_4)

735. Maltodextrin glucosidase (maltohexaose) (RXN-14282)
   maltohexaose + H2O -> maltopentaose + D-glucopyranose  (cytosol)
   Genes: (EsuBft441_11) or (EsuBft441_10) or (EsuBft379_12) or (EsuBft1478_4)

736. RXN-14341
   a peptide with an internal Lys-Lys bond + H2O -> a peptide with L-lysine-L-lysine at the C-terminal + a peptide  (cytosol)
   Genes: (EsuBft350_33 and EsuBft924_6) or (EsuBft601_10)

737. RXN-14342
   a peptide with an internal L-Lys-L-Arg motif + H2O -> a peptide with lysine-arginine at the C-terminal + a peptide  (cytosol)
   Genes: (EsuBft350_33 and EsuBft924_6) or (EsuBft601_10)

738. rxn02265 (RXN-14396)
   preuroporphyrinogen -> uroporphyrinogen-I + H2O  (cytosol)

739. uroporphyrinogen decarboxylase (RXN-10642)
   uroporphyrinogen-I + 4 H+ -> coproporphyrinogen I + 4 CO2  (cytosol)
   Genes: (EsuBft217_38) or (EsuBft53_13) or (EsuBft53_12) or (EsuBft1488_3) or (EsuBft53_16) or (EsuBft53_15) or (EsuBft53_14)

740. RXN-14455
   Cu+ [cytosol] + ATP [cytosol] + H2O [cytosol] -> Cu+ [extracellular] + ADP [cytosol] + phosphate [cytosol] + H+ [cytosol]
   Genes: (EsuBft1103_6 and EsuBft1103_7) or (EsuBft367_5) or (EsuBft1103_6 and EsuBft1103_7 and EsuBft1153_5) or (EsuBft363_8) or (EsuBft1153_5) or (EsuBft1139_3) or (EsuBft1103_7) or (EsuBft370_8) or (EsuBft213_12)

741. RXN-14549
   S-adenosyl-L-methionine + adenine2142 in 25S rRNA -> N1-methyladenine2142 in 25S rRNA + S-adenosyl-L-homocysteine + H+  (cytosol)
   Genes: EsuBft1473_6

742. RXN-14550
   S-adenosyl-L-methionine + adenine645 in 25S rRNA -> N1-methyladenine645 in 25S rRNA + S-adenosyl-L-homocysteine + H+  (cytosol)
   Genes: EsuBft67_8

743. RXN-14727
   propionamide + H2O -> propanoate + ammonium  (cytosol)
   Genes: (EsuBft1195_4) or (EsuBft33_19)

744. Acetamide amidohydrolase (RXN-14728)
   H2O + acetamide -> acetate + ammonium  (cytosol)
   Genes: (EsuBft1195_4) or (EsuBft33_19)

745. RXN-14744
   testosterone + 3 a reduced [NADPH-hemoprotein reductase] + 3 dioxygen -> 17β-estradiol + 3 an oxidized [NADPH-hemoprotein reductase] + 4 H2O + formate + H+  (cytosol)
   Genes: EsuBft112_26

746. RXN-14746
   androstenedione + 3 a reduced [NADPH-hemoprotein reductase] + 3 dioxygen -> estrone + 3 an oxidized [NADPH-hemoprotein reductase] + 4 H2O + formate + H+  (cytosol)
   Genes: EsuBft112_26

747. RXN-14906
   ATP + a [protein]-L-threonine -> ADP + a [protein] L-threonine phosphate + H+  (cytosol)
   Genes: (EsuBft169_21) or (EsuBft88_39 and EsuBft88_38) or (EsuBft908_3) or (EsuBft895_9) or (EsuBft3266_2) or (EsuBft308_7) or (EsuBft34_26) or (EsuBft1023_4) or (EsuBft650_12 and EsuBft466_5) or (EsuBft1165_4) or (EsuBft503_5) or (EsuBft346_11) or (EsuBft99_9) or (EsuBft325_10) or (EsuBft531_19) or (EsuBft87_13) or (EsuBft851_4) or (EsuBft3571_3 and EsuBft3919_2 and EsuBft3422_2 and EsuBft6213_2 and EsuBft4354_3 and EsuBft2537_2) or (EsuBft918_5) or (EsuBft632_7) or (EsuBft1248_3) or (EsuBft133_3) or (EsuBft298_14) or (EsuBft1077_4) or (EsuBft1413_3) or (EsuBft1756_4) or (EsuBft455_7) or (EsuBft1348_5 and EsuBft1348_6 and EsuBft1349_2) or (EsuBft207_9 and EsuBft207_8)

748. glycerol-1-phosphate phosphohydrolase (RXN-14964)
   sn-glycerol 1-phosphate + H2O -> glycerol + phosphate  (cytosol)
   Genes: EsuBft282_12

749. RXN0-1241 (RXN-14992)
   S-adenosyl-L-methionine + a [release factor]-L-glutamine -> a [release factor]-N5-methyl-L-glutamine + S-adenosyl-L-homocysteine + H+  (cytosol)
   Genes: (EsuBft609_7) or (EsuBft290_6) or (EsuBft677_4) or (EsuBft582_4)

750. D-aminoacyl-tRNA deacylase (RXN-15041)
   a D-aminoacyl-[tRNA] + H2O -> a D-amino acid + an uncharged tRNA + H+  (cytosol)
   Genes: (EsuBft351_19) or (EsuBft66_19)

751. RXN-15120
   S-adenosyl-L-methionine + an N-terminal-(A/S/P)PK-[protein] -> S-adenosyl-L-homocysteine + an N-terminal-N-methyl-(A/S/P)PK-[protein] + H+  (cytosol)
   Genes: EsuBft833_16

752. RXN-15306
   S-adenosyl-L-methionine + 2,7-dihydroxy-5-methyl-1-naphthoate -> S-adenosyl-L-homocysteine + 2-hydroxy-7-methoxy-5-methyl-1-naphthoate + H+  (cytosol)
   Genes: EsuBft200_5

753. alpha-D-Glucose 6-phosphate phosphohydrolase (RXN-15312)
   α-D-glucose 6-phosphate + H2O -> α-D-glucopyranose + phosphate  (cytosol)
   Genes: EsuBft118_10

754. (1->4)-alpha-D-glucan:(1->4)-alpha-D-glucan 4-alpha-D-glycosyltransferase (RXN-1828)
   a long-linear α-D-glucan + α-D-glucopyranose <-> 2 a short 1,4-α-D-glucan  (cytosol)
   Genes: (EsuBft839_7) or (EsuBft839_5) or (EsuBft839_5 and EsuBft839_7)

755. RXN-15565
   an [E1 ubiquitin-activating enzyme]-S-ubiquitinyl-L-cysteine + an N-terminal amino acyl-[protein] -> an N-terminal-monoubiquitinyl-[protein] + an [E1 ubiquitin-activating enzyme]-L-cysteine + H+  (cytosol)
   Genes: (EsuBft1089_5) or (EsuBft582_4)

756. RXN-16302
   an [E1 ubiquitin-activating enzyme]-S-ubiquitinyl-L-cysteine + a [protein]-L-lysine <-> an [E1 ubiquitin-activating enzyme]-L-cysteine + H+ + a [protein]-N6-monoubiquitinyl-L-lysine  (cytosol)
   Genes: EsuBft1006_10

757. isopeptidase (3.4.19.12-RXN)
   a [protein]-N6-monoubiquitinyl-L-lysine + H2O -> a [protein]-L-lysine + a [ubiquitin] C-terminal glycine  (cytosol)
   Genes: (EsuBft189_7) or (EsuBft521_5) or (EsuBft5004_2 and EsuBft571_9) or (EsuBft265_10 and EsuBft265_11) or (EsuBft996_6) or (EsuBft350_23) or (EsuBft110_20) or (EsuBft509_10) or (EsuBft172_3 and EsuBft560_21) or (EsuBft755_8) or (EsuBft34_20) or (EsuBft383_3) or (EsuBft1646_9) or (EsuBft464_3) or (EsuBft543_3) or (EsuBft445_17) or (EsuBft135_11) or (EsuBft42_12) or (EsuBft35_20) or (EsuBft2139_4) or (EsuBft315_3) or (EsuBft442_10) or (EsuBft57_3) or (EsuBft1344_7) or (EsuBft299_6) or (EsuBft627_5) or (EsuBft57_23) or (EsuBft1072_13) or (EsuBft234_10) or (EsuBft1310_5) or (EsuBft1838_2) or (EsuBft622_7) or (EsuBft402_9) or (EsuBft1068_8 and EsuBft98_12) or (EsuBft560_21) or (EsuBft217_8) or (EsuBft600_3) or (EsuBft718_11) or (EsuBft196_21) or (EsuBft1261_3) or (EsuBft140_3) or (EsuBft209_8) or (EsuBft1531_6) or (EsuBft1499_4) or (EsuBft166_22) or (EsuBft697_2) or (EsuBft359_26) or (EsuBft359_25) or (EsuBft1542_5) or (EsuBft151_8) or (EsuBft35_16) or (EsuBft996_4) or (EsuBft87_5 and EsuBft87_6) or (EsuBft47_19) or (EsuBft359_24) or (EsuBft1531_5) or (EsuBft1068_8) or (EsuBft824_4) or (EsuBft421_7) or (EsuBft1032_4) or (EsuBft526_15) or (EsuBft727_10) or (EsuBft83_19) or (EsuBft45_41) or (EsuBft265_10) or (EsuBft98_12) or (EsuBft1272_2) or (EsuBft379_8) or (EsuBft3477_2) or (EsuBft1531_5 and EsuBft1531_6) or (EsuBft98_14) or (EsuBft1529_2) or (EsuBft299_6 and EsuBft1542_5) or (EsuBft45_40) or (EsuBft1596_5) or (EsuBft469_4) or (EsuBft622_8) or (EsuBft265_11) or (EsuBft1047_7) or (EsuBft747_10) or (EsuBft1276_3 and EsuBft2543_3) or (EsuBft120_12) or (EsuBft1926_4) or (EsuBft156_16) or (EsuBft247_14) or (EsuBft67_31) or (EsuBft197_8) or (EsuBft321_2) or (EsuBft79_6) or (EsuBft598_5 and EsuBft598_4) or (EsuBft135_7) or (EsuBft1115_2) or (EsuBft461_8 and EsuBft461_14) or (EsuBft87_6) or (EsuBft5004_2) or (EsuBft526_14) or (EsuBft127_10) or (EsuBft98_15) or (EsuBft4151_2) or (EsuBft4124_3) or (EsuBft2596_3) or (EsuBft151_9) or (EsuBft135_9) or (EsuBft2483_3) or (EsuBft47_20) or (EsuBft5342_2) or (EsuBft98_13) or (EsuBft4087_2) or (EsuBft278_22) or (EsuBft1310_6) or (EsuBft135_8) or (EsuBft135_10) or (EsuBft996_7) or (EsuBft3441_2) or (EsuBft652_2) or (EsuBft652_3) or (EsuBft627_8) or (EsuBft5117_2) or (EsuBft2596_2) or (EsuBft2483_2) or (EsuBft1926_6) or (EsuBft5371_2) or (EsuBft1926_5) or (EsuBft4124_2) or (EsuBft2596_4) or (EsuBft140_4) or (EsuBft627_6) or (EsuBft652_4) or (EsuBft627_7) or (EsuBft1261_4) or (EsuBft3568_2) or (EsuBft47_21) or (EsuBft4477_2) or (EsuBft996_8) or (EsuBft1854_6) or (EsuBft1261_5) or (EsuBft2596_5) or (EsuBft4151_3) or (EsuBft98_16)